# Nucleotide excision repair - Lelliottia jeotgali
KEGG pathway lef03420
Organism: Lelliottia jeotgali (Prokaryotes > Bacteria > Enterobacteria > Lelliottia)
The steps and any description are KEGG's general ones. This genome's genes are matched to them by orthology.
Class: Genetic Information Processing > Replication and repair

[Genes]
- LJPFL01_1651: Transcription-repair coupling factor [K03723; EC 5.6.2.4]
- LJPFL01_0262: Excinuclease ABC subunit
- LJPFL01_1333: Excinuclease ABC subunit
- LJPFL01_2560: Excinuclease ABC subunit
